Organism: Pyrus bretschneideri
Source: PlantRegMap
Method: promoter motif matches that lie in conserved elements or pass the FunTFBS conservation filter

Targets with a functional binding site (FunTFBS) (1):
Pbr037149.1

Targets with a motif in a conserved element (27):
Pbr012363.1, Pbr017405.1, Pbr032700.1, Pbr006319.1, Pbr001917.3, Pbr019478.1, Pbr018990.1, Pbr010594.1, Pbr003138.1, Pbr035774.1, Pbr042582.1, Pbr037360.2, Pbr011133.1, Pbr022847.1, Pbr028349.1, Pbr017342.1, Pbr042468.1, Pbr002048.1, Pbr011996.2, Pbr010673.1, Pbr036415.1, Pbr001631.1, Pbr006474.1, Pbr019373.1, Pbr021848.1,
Pbr033661.1, Pbr014470.1

Regulon: Pbr000853.1 targets
